Inorganic Ion Transport and Metabolism in Arcticibacter svalbardensis MN12 7
Subsystem of EMBL GEMs Arcticibacter svalbardensis MN12 7, a genome-scale metabolic model of Arcticibacter svalbardensis MN12 7. It holds 18 reactions and 16 genes.
The model file names no subsystems; reactions are grouped by the subsystem or pathway that their identifiers have in BiGG, VMH, KEGG or MetaCyc, so a group may be only a fragment of its pathway.

1. Cadmium (+2) transport in via permease (no H+) (CD2tpp)
   Cadmium [periplasm] -> Cadmium [cytosol]

2. Chloride transport out via proton antiport (2:1) (periplasm) (CLt3_2pp)
   H+ [cytosol] + 2 Chloride [periplasm] -> 2 Chloride [cytosol] + H+ [periplasm]
   Genes: WP_016194543.1

3. Cobalt (Co+2) ABC transporter (periplasm) (COBALT2abcpp)
   ATP [cytosol] + Co2+ [cytosol] + H2O [cytosol] -> ADP [cytosol] + H+ [cytosol] + Phosphate [cytosol] + Co2+ [periplasm]
   Genes: WP_016194436.1

4. Copper transport in via permease (no H+) (CU2tpp)
   Cu2+ [periplasm] -> Cu2+ [cytosol]

5. Iron (II) transport via ABC system (periplasm) (FE2abcpp)
   ATP [cytosol] + H2O [cytosol] + Fe2+ [periplasm] -> ADP [cytosol] + Fe2+ [cytosol] + H+ [cytosol] + Phosphate [cytosol]
   Genes: WP_016193695.1 or WP_016196581.1

6. Fe-enterobactin transport via ABC system (periplasm) (FEENTERabcpp), EC 3.6.3.34
   ATP [cytosol] + H2O [cytosol] + Fe-enterobactin [periplasm] -> ADP [cytosol] + Fe-enterobactin [cytosol] + H+ [cytosol] + Phosphate [cytosol]

7. Fe-enterobactin reduction (Fe(III)-unloading) (FEENTERR2)
   2 Fe-enterobactin + Reduced FMN -> 2 Enterochelin + 2 Fe2+ + FMN + 2 H+  (cytosol)

8. Enterochelin transport (secretion periplasm) (FEENTERtex)
   Enterochelin [periplasm] + H+ [periplasm] -> H+ [cytosol] + Enterochelin [extracellular space]
   Genes: WP_016194387.1 or WP_016196555.1 or WP_016197461.1

9. Magnesium (Mg+2) ABC transporter (ubtake, periplasm) (MG2uabcpp), EC 3.6.3.2
   ATP [cytosol] + H2O [cytosol] + Magnesium [periplasm] -> ADP [cytosol] + H+ [cytosol] + Magnesium [cytosol] + Phosphate [cytosol]
   Genes: WP_016195261.1

10. Sodium proton antiporter (H:NA is 2) (periplasm) (NAt3_2pp)
   Sodium [cytosol] + 2 H+ [periplasm] -> 2 H+ [cytosol] + Sodium [periplasm]
   Genes: WP_016193899.1

11. Sodium transport out via proton antiport (cytoplasm to periplasm) (NAt3pp)
   Sodium [cytosol] + H+ [periplasm] -> H+ [cytosol] + Sodium [periplasm]
   Genes: WP_016193715.1 or WP_040300443.1

12. Ammonia reversible transport (periplasm) (NH4tpp)
   Ammonium [periplasm] <-> Ammonium [cytosol]
   Genes: WP_016193501.1 (can also be spontaneous)

13. Nitrate transport in via nitrite antiport (periplasm) (NO3t7pp)
   Nitrite [cytosol] + Nitrate [periplasm] -> Nitrate [cytosol] + Nitrite [periplasm]

14. Phosphate reversible transport via symport (periplasm) (PIt2rpp)
   H+ [periplasm] + Phosphate [periplasm] <-> H+ [cytosol] + Phosphate [cytosol]
   Genes: WP_016195636.1

15. Sulfate transport in via proton symport (periplasm to cytoplasm) (SO4t2pp)
   H+ [periplasm] + Sulfate [periplasm] -> H+ [cytosol] + Sulfate [cytosol]

16. Zinc (Zn+2) ABC transporter, efflux (periplasm) (ZN2abcpp), EC 3.6.3.5
   ATP [cytosol] + H2O [cytosol] + Zinc [cytosol] -> ADP [cytosol] + H+ [cytosol] + Phosphate [cytosol] + Zinc [periplasm]
   Genes: WP_016193922.1

17. Potassium transport in via proton symport (periplasm) (Kt2pp)
   H+ [periplasm] + Potassium [periplasm] -> H+ [cytosol] + Potassium [cytosol]
   Genes: WP_016194238.1

18. Potassium transport out via proton antiport (periplasm) (Kt3pp)
   Potassium [cytosol] + H+ [periplasm] -> H+ [cytosol] + Potassium [periplasm]
   Genes: WP_016193877.1

Genes: WP_016194543.1, WP_016194436.1, WP_016193695.1, WP_016196581.1, WP_016194387.1, WP_016196555.1, WP_016197461.1, WP_016194238.1, WP_016193877.1, WP_016195261.1, WP_016193899.1, WP_016193715.1, WP_040300443.1, WP_016193501.1, WP_016195636.1, WP_016193922.1